L-serine biosynthesis in Electrophorus electricus

Class: Amino-acid biosynthesis. Proteins placed by automatic annotation (unreviewed entries).

Sub-pathway: L-serine from 3-phospho-D-glycerate
Step 1 of 3: phosphoglycerate dehydrogenase (EC 1.1.1.95). Genes: PHGDH (A0A4W4GRB4)
  (2R)-3-phosphoglycerate + NAD(+) = 3-phosphooxypyruvate + NADH + H(+) [RHEA:12641]
Step 2 of 3: phosphoserine transaminase (EC 2.6.1.52). Genes: PSAT1 (A0A4W4HHU2), ENSEEEG00000023366.2 (A0A4W4HKF1)
  O-phospho-L-serine + 2-oxoglutarate = 3-phosphooxypyruvate + L-glutamate [RHEA:14329]
Step 2 of 3: phosphoserine transaminase (EC 2.6.1.52). Genes: PSAT1 (A0A4W4HE96)
  O-phospho-L-serine + 2-oxoglutarate = 3-phosphooxypyruvate + L-glutamate [RHEA:14329]
  4-(phosphooxy)-L-threonine + 2-oxoglutarate = (R)-3-hydroxy-2-oxo-4-phosphooxybutanoate + L-glutamate [RHEA:16573]
Step 3 of 3: phosphoserine phosphatase (EC 3.1.3.3). Genes: psph (A0A4W4G6Z6)
  O-phospho-L-serine + H2O = L-serine + phosphate [RHEA:21208]
  O-phospho-D-serine + H2O = D-serine + phosphate [RHEA:24873]
Step 3 of 3: phosphoserine phosphatase (EC 3.1.3.3). Genes: psph (A0A4W4GB79)
  O-phospho-D-serine + H2O = D-serine + phosphate [RHEA:24873]
  O-phospho-L-serine + H2O = L-serine + phosphate [RHEA:21208]
